Organism: Panicum miliaceum. Proteins placed by automatic annotation (unreviewed entries).

Member: cellulose synthase (UDP-forming) (EC 2.4.1.12). Genes: C2845_PM10G16490 (A0A3L6PI60), C2845_PM04G08790 (A0A3L6QNI6), C2845_PM04G12790 (A0A3L6QQW4), C2845_PM04G07310 (A0A3L6QRE7), C2845_PM04G05940 (A0A3L6QVJ9), C2845_PM08G03950 (A0A3L6R0K9), C2845_PM06G05660 (A0A3L6REY9), C2845_PM09G18880 (A0A3L6RZJ0), C2845_PM02G42150 (A0A3L6S913), C2845_PM02G44070 (A0A3L6SC20), C2845_PM02G12130 (A0A3L6SG73), C2845_PM05G25560 (A0A3L6SUZ2), C2845_PM03G24700 (A0A3L6T7R4), C2845_PM03G23040 (A0A3L6T923), C2845_PM03G26430 (A0A3L6TAL5), C2845_PM03G34910 (A0A3L6TBB1), C2845_PM01G40250 (A0A3L6TGE7), C2845_PM01G22690 (A0A3L6TKC5)
  [(1->4)-beta-D-glucosyl](n) + UDP-alpha-D-glucose = [(1->4)-beta-D-glucosyl](n+1) + UDP + H(+) [RHEA:19929]

Pathway: plant cellulose biosynthesis (glycan metabolism) in Panicum miliaceum.
